Citric Acid Cycle in Saccharopolyspora spinosa NRRL 18395
Subsystem of EMBL GEMs Saccharopolyspora spinosa NRRL 18395, a genome-scale metabolic model of Saccharopolyspora spinosa NRRL 18395. It holds 12 reactions and 21 genes.
The model file names no subsystems; reactions are grouped by the subsystem or pathway that their identifiers have in BiGG, VMH, KEGG or MetaCyc, so a group may be only a fragment of its pathway.

- CoA + S Succinyldihydrolipoamide => Succinyl-CoA + Dihydrolipoamide in the cytosol. Oxoglutarate dehydrogenase (dihydrolipoamide S-succinyltransferase) (EC 2.3.1.61), encoded by WP_010695358.1.
- ATP + CoA + Succinate <=> ADP + Phosphate + Succinyl-CoA in the cytosol. Succinyl-CoA synthetase (ADP-forming) (EC 6.2.1.5), encoded by WP_010316025.1 and WP_010316027.1.
- Fumarate + Menaquinol 8 => Menaquinone 8 + Succinate in the cytosol. Fumarate reductase, encoded by (WP_010315863.1 and WP_010315865.1 and WP_010315867.1 and WP_010315869.1) or (WP_010315863.1 and WP_010315865.1 and WP_010315867.1 and WP_010693770.1) or (WP_010315863.1 and WP_010315865.1 and WP_010315867.1 and WP_010693771.1).
- 2-Demethylmenaquinol 8 + Fumarate => 2-Demethylmenaquinone 8 + Succinate in the cytosol. Fumarate reductase (EC 1.3.99.1), encoded by (WP_010315863.1 and WP_010315865.1 and WP_010315867.1 and WP_010315869.1) or (WP_010315863.1 and WP_010315865.1 and WP_010315867.1 and WP_010693770.1) or (WP_010315863.1 and WP_010315865.1 and WP_010315867.1 and WP_010693771.1).
- Fumarate + H2O <=> L-Malate in the cytosol. Fumarase (EC 4.2.1.2), encoded by WP_010695165.1 or WP_029535190.1.
- L-Malate + NAD+ <=> H+ + NADH + Oxaloacetate in the cytosol. Malate dehydrogenase (EC 1.1.1.37), encoded by WP_010309496.1 or WP_010692896.1 or WP_083822106.1.
- Acetyl-CoA + H2O + Oxaloacetate => Citrate + CoA + H+ in the cytosol. Citrate synthase (EC 2.3.3.3), encoded by WP_010308782.1 or WP_010308817.1 or WP_010309741.1.
- Citrate <=> Isocitrate in the cytosol. Aconitase (EC 4.2.1.3), encoded by WP_029535035.1.
- Isocitrate + NADP+ <=> 2-Oxoglutarate + CO2 + NADPH in the cytosol. Isocitrate dehydrogenase (NADP) (EC 1.1.1.42), encoded by WP_010315956.1.
- 2-Oxoglutarate + H+ => CO2 + Succinic semialdehyde in the cytosol. 2 oxoglutarate decarboxylase (EC 4.1.1.71), encoded by WP_010304881.1.
- Citrate => Acetate + Oxaloacetate in the cytosol. Citrate lyase (EC 4.1.3.6), encoded by WP_044572938.1.
- FADH2 + Fumarate => FAD + Succinate in the cytosol. Succinate dehydrogenase (EC 1.3.5.1), encoded by (WP_010315863.1 and WP_010315865.1 and WP_010315867.1 and WP_010315869.1) or (WP_010315863.1 and WP_010315865.1 and WP_010315867.1 and WP_010693770.1) or (WP_010315863.1 and WP_010315865.1 and WP_010315867.1 and WP_010693771.1).